Organism: Helianthus annuus
Source: MapMan bin assignment (PLAZA 5.0)

Genes assigned to this bin (2):
- HanXRQChr04g0108041
- HanXRQChr14g0445611

MapMan bin: RNA biosynthesis > DNA-dependent RNA polymerase (Pol) complexes > Pol I-V shared regulatory components > subunit 10
Identifier: 15.1.6.8
Parent bin: RNA biosynthesis > DNA-dependent RNA polymerase (Pol) complexes > Pol I-V shared regulatory components
